GDP-alpha-D-mannose biosynthesis in Microbacterium ginsengisoli

Class: Nucleotide-sugar biosynthesis. Proteins placed by automatic annotation (unreviewed entries).

Other members. Genes: RR49_00442 (A0A0F0LXT0)
